Organism: Pontibacter burrus. Proteins placed by automatic annotation (unreviewed entries).

Sub-pathway: dUMP from dCTP (dUTP route)
Step 2 of 2: dUTP diphosphatase (EC 3.6.1.23). Genes: dut (GXP69_04220, A0A6B3LTV0)
  dUTP + H2O = dUMP + diphosphate + H(+) [RHEA:10248]

Pathway: dUMP biosynthesis (pyrimidine metabolism) in Pontibacter burrus.
